glutamate removal from folates

Organism: Coccomyxa subellipsoidea C-169
Source: CsubellipsoideaCyc 1.0 (computationally predicted pathway/genome database)

Identifier: PWY-2161B
Pathway class: Folate Biosynthesis
Evidence: computational

Summary:
Supporting evidence for this pathway in Coccomyxa subellipsoidea C-169: This pathway is on the list of Accept-If-Predicted Pathways, which includes pathways that are present widely throughout the plant kingdom. 

Summary from MetaCyc:

General Background

Folates are required in a variety of reactions (known as one-carbon metabolism) in both bacterial and mammalian tissues, where they act as carriers of one-carbon units in various oxidation states. These one-carbon units are utilized in the biosynthesis of various cellular components, including glycine, methionine, formylmethionine, thymidylate, pantothenate and purine nucleotides. 

During folate biosynthesis the enzyme EC 6.3.2.12, adds an L-glutamate residue to 7,8-dihydropteroate, resulting in 7,8-dihydrofolate monoglutamate, also known as H2PteGlu1. This molecule in turn is reduced by dihydrofolate reductase to tetrahydropteroyl mono-L-glutamate (tetrahydrofolate, H4PteGlu1, or THF) (see superpathway of tetrahydrofolate biosynthesis and salvage). THF can then be converted to several other folate molecules [PMID 11501996] (see folate transformations I).

However, most folate molecules are further modified in cells by successive additions of L-glutamate residues, forming folate polyglutamates (or folylpoly-γ-glutamates) (see folate polyglutamylation). Most of the glutamate residues are added by γ-carboxy-linked polyglutamylation via an amide linkage to the γ-carboxylate group of the folate or folate derivative. Since these isopeptide bonds are different from the more common α-carboxyl-linked amide bonds, they are not hydrolyzed by most peptidases or proteases. 

About This Pathway

As vertebrates are not able to synthesize folate in vivo, they are absolutely dependent on nutritional sources, making folate a vitamin. Food folates exist mainly as the polyglutamylated forms N5-methyl-tetrahydrofolate (N5-methyl-H4PteGlun) and N10-formyl-tetrahydrofolate (N10-formyl-H4PteGlun) [PMID 405403].

In animals, during the absorption of food folates, which are usually polyglutamylated, the folate derivatives are hydrolyzed to a mono-glutamate level prior to transport by the enzyme EC 3.4.19.9. The monoglutamylated forms are then metabolized within the enterocyte into 5-methyltetrahydropteroyl mono-L-glutamate. This monoglutamyl folate coenzyme is the plasma form of the vitamin [PMID 13906633, 2736319], and is transported to peripheral tissues where it is demethylated by the vitamin B12-dependent EC 2.1.1.13, to monoglutamyl tetrahydrofolate (H4PteGlu1).

γ-Glutamyl hydrolases were characterized from multiple sources, and exhibit either endo- or exopeptidase activity, depending on the organism and tissue of origin [PMID 6547136]. In mammals they are often lysosomal with an acidic pH optimum [PMID 2174100]. The enzyme is often sulfhydryl and zinc dependent [PMID 2867095, 2341911], may be heavily glycosylated [PMID 1150668, 8343522], and has molecular mass between 50 and 150 kDa.

Steps:
1. a tetrahydrofolate + n H2O => tetrahydropteroyl mono-L-glutamate + n L-glutamate (EC 3.4.19.9; RXN-3741)
   enzyme: Folatepolyglutamate(n), encoded by 64380, 31205, 54091; evidence: computational

Genes (3): 64380, 31205, 54091
